One subsystem of EMBL GEMs Alcanivorax nanhaiticus 19 m 6, a genome-scale metabolic model of Alcanivorax nanhaiticus 19 m 6: 12 reactions and 16 genes.
The model file names no subsystems; reactions are grouped by the subsystem or pathway that their identifiers have in BiGG, VMH, KEGG or MetaCyc, so a group may be only a fragment of its pathway.

reaction | equation | compartment | EC | gene rule | PMID
Alanyl aminopeptidase (cys-gly) | Cys-Gly + H2O => L-Cysteine + Glycine | cytosol | 3.4.13.18 | WP_035229674.1 or WP_035230395.1 or WP_035231779.1 | -
Cysteine Desulfhydrase | L-Cysteine + H2O => Hydrogen sulfide + Ammonium + Pyruvate | cytosol | 4.4.1.8 | WP_035234943.1 | -
Cysteine synthase | O-Acetyl-L-serine + Hydrogen sulfide => Acetate + L-Cysteine + H+ | cytosol | 2.5.1.65 | WP_035229368.1 or WP_035229720.1 | -
Cysteine desulfurase | L-Cysteine => L-Alanine + Sulfur | cytosol | - | WP_035230395.1 | -
Sulfate adenyltransferase | ATP + GTP + H2O + Sulfate => Adenosine 5'-phosphosulfate + GDP + Phosphate + Diphosphate | cytosol | 2.7.7.4 | WP_031226999.1 | -
Adenylyl-sulfate kinase | Adenosine 5'-phosphosulfate + ATP => ADP + H+ + 3'-Phosphoadenylyl sulfate | cytosol | 2.7.1.25 | WP_035234586.1 or WP_035234609.1 | -
Phosphoadenylyl-sulfate reductase (thioredoxin) | 3'-Phosphoadenylyl sulfate + Reduced thioredoxin => 2 H+ + Adenosine 3',5'-bisphosphate + Sulfite + Oxidized thioredoxin | cytosol | 1.8.4.8 | WP_035229485.1 or WP_035232078.1 or WP_035234873.1 | -
3',5'-bisphosphate nucleotidase | H2O + Adenosine 3',5'-bisphosphate => AMP + Phosphate | cytosol | 3.1.3.7 | WP_035232205.1 | -
Phosphoadenylyl-sulfate reductase (glutaredoxin) | Glutaredoxin (reduced) + 3'-Phosphoadenylyl sulfate => Glutaredoxin (oxidized) + 2 H+ + Adenosine 3',5'-bisphosphate + Sulfite | cytosol | 1.8.4.8 | WP_035231344.1 or WP_035233328.1 | -
Serine O-acetyltransferase | Acetyl-CoA + L-Serine <=> O-Acetyl-L-serine + CoA | cytosol | 2.3.1.30 | WP_035231747.1 | -
O-acetyl-L-serine sulfhydrylase | O-Acetyl-L-serine + Thiosulfate => Acetate + S-Sulfo-L-cysteine | cytosol | 2.5.1.47 | WP_035229720.1 | -
S-sulfo-L-cysteine sulfite lyase | 2 Reduced glutathione + S-Sulfo-L-cysteine => L-Cysteine + Oxidized glutathione + H+ + Sulfite | cytosol | - | - | -

Subsystem: Cysteine Metabolism